Organism: Siccibacter colletis YSD YN2, genome GCF_025914095.1 (Gammaproteobacteria); 13 of 18 orthologous groups of one pathway present.

- GlpA, Glycerol-3-phosphate dehydrogenase (COG0578; EC 1.1.5.3): KFZ77_RS01290 (WP_264385249.1, 502 aa)
  a quinone + sn-glycerol 3-phosphate = dihydroxyacetone phosphate + a quinol
- GpsA, Glycerol-3-phosphate dehydrogenase (COG0240; EC 1.1.1.94): KFZ77_RS18365 (WP_264384998.1, 339 aa)
  (1) sn-glycerol 3-phosphate + NAD(+) = dihydroxyacetone phosphate + NADH + H(+). (2) sn-glycerol 3-phosphate + NADP(+) = dihydroxyacetone phosphate + NADPH + H(+)
- DAK1, Dihydroxyacetone kinase (COG2376; EC 2.7.1.29;EC 2.7.1.121): KFZ77_RS16840 (WP_264384856.1, 545 aa)
  dihydroxyacetone + ATP = dihydroxyacetone phosphate + ADP + H(+); dihydroxyacetone + phosphoenolpyruvate = dihydroxyacetone phosphate + pyruvate
- GldA, Glycerol dehydrogenase (COG0371; EC 1.1.1.6): KFZ77_RS05220 (WP_031524789.1, 361 aa)
  glycerol + NAD(+) = dihydroxyacetone + NADH + H(+)
- Idi, Isopentenyldiphosphate isomerase (COG1443; EC 5.3.3.2): KFZ77_RS13655 (WP_031520552.1, 183 aa)
  isopentenyl diphosphate = dimethylallyl diphosphate
- LldD, Isopentenyl-diphosphate delta-isomerase (COG1304; EC 5.3.3.2): KFZ77_RS00540 (WP_264385163.1, 393 aa), KFZ77_RS09190 (WP_264386078.1, 349 aa)
  isopentenyl diphosphate = dimethylallyl diphosphate
- Dxr, 1-deoxy-D-xylulose 5-phosphate reductoisomerase (COG0743; EC 1.1.1.267): KFZ77_RS03865 (WP_031518446.1, 399 aa)
  2-C-methyl-D-erythritol 4-phosphate + NADP(+) = 1-deoxy-D-xylulose 5-phosphate + NADPH + H(+)
- IspA, Geranylgeranyl pyrophosphate synthase (COG0142; EC 2.5.1.10): KFZ77_RS02280 (WP_264385323.1, 323 aa), KFZ77_RS04500 (WP_264385548.1, 299 aa), KFZ77_RS09195 (WP_264386079.1, 301 aa)
  isopentenyl diphosphate + (2E)-geranyl diphosphate = (2E,6E)-farnesyl diphosphate + diphosphate
- IspD, 2-C-methyl-D-erythritol 4-phosphate cytidylyltransferase (COG1211; EC 2.7.7.60): KFZ77_RS15560 (WP_264384712.1, 235 aa)
  2-C-methyl-D-erythritol 4-phosphate + CTP + H(+) = 4-CDP-2-C-methyl-D-erythritol + diphosphate
- IspE, 4-diphosphocytidyl-2-C-methyl-D-erythritol 2-phosphate synthase (COG1947; EC 2.7.1.148): KFZ77_RS11035 (WP_264384204.1, 289 aa)
  4-CDP-2-C-methyl-D-erythritol + ATP = 4-CDP-2-C-methyl-D-erythritol 2-phosphate + ADP + H(+)
- IspF, 2-C-methyl-D-erythritol 2,4-cyclodiphosphate synthase (COG0245; EC 4.6.1.12): KFZ77_RS15555 (WP_031522889.1, 159 aa)
  4-CDP-2-C-methyl-D-erythritol 2-phosphate = 2-C-methyl-D-erythritol 2,4-cyclic diphosphate + CMP
- IspG, 4-hydroxy-3-methylbut-2-enyl diphosphate synthase IspG/GcpE (COG0821; EC 1.17.7.1;EC 1.17.7.3): KFZ77_RS14315 (WP_031520335.1, 372 aa)
  (2E)-4-hydroxy-3-methylbut-2-enyl diphosphate + 2 oxidized [2Fe-2S]-[ferredoxin] + H2O = 2-C-methyl-D-erythritol 2,4-cyclic diphosphate + 2 reduced [2Fe-2S]-[ferredoxin] + H(+); (2E)-4-hydroxy-3-methylbut-2-enyl diphosphate + oxidized [flavodoxin] + H2O + 2 H(+) = 2-C-methyl-D-erythritol 2,4-cyclic diphosphate + reduced [flavodoxin]
- IspH, 4-Hydroxy-3-methylbut-2-enyl diphosphate reductase IspH (COG0761; EC 1.17.7.4): KFZ77_RS03255 (WP_031518651.1, 316 aa)
  (1) isopentenyl diphosphate + 2 oxidized [2Fe-2S]-[ferredoxin] + H2O = (2E)-4-hydroxy-3-methylbut-2-enyl diphosphate + 2 reduced [2Fe-2S]-[ferredoxin] + 2 H(+). (2) dimethylallyl diphosphate + 2 oxidized [2Fe-2S]-[ferredoxin] + H2O = (2E)-4-hydroxy-3-methylbut-2-enyl diphosphate + 2 reduced [2Fe-2S]-[ferredoxin] + 2 H(+)
Not found in this genome: PksG (COG3425), HMG1 (COG1257), ERG12 (COG1577), ERG8 (COG3890), MVD1 (COG3407)

Pathway or system: Isoprenoid biosynthesis.
